FAD biosynthesis in Desulfotomaculum nigrificans CO-1-SRB

Class: Cofactor biosynthesis. Proteins placed by automatic annotation (unreviewed entries).

Sub-pathway: FAD from FMN
Step 1 of 1: FAD synthase (EC 2.7.7.2); riboflavin kinase (EC 2.7.1.26). Genes: Desca_1489 (F6B625)
  FMN + ATP + H(+) = FAD + diphosphate [RHEA:17237]
  riboflavin + ATP = FMN + ADP + H(+) [RHEA:14357]
